Biotin biosynthesis in Amylibacter IMCC11727

Genome GCF_029854195.1 (Alphaproteobacteria); 5 of 8 orthologous groups present.

- UbiE, Ubiquinone/menaquinone biosynthesis C-methylase UbiE/MenG (COG2226): QBD29_RS00960 (WP_280099470.1, 275 aa), QBD29_RS03570 (WP_280099952.1, 277 aa), QBD29_RS03625 (WP_280099963.1, 196 aa), QBD29_RS04265 (WP_280100075.1, 256 aa), QBD29_RS09995 (WP_280097946.1, 283 aa), QBD29_RS17270 (WP_280099319.1, 249 aa)
- CypX, Cytochrome P450 (COG2124; EC 1.14.14.46): QBD29_RS00495 (WP_280099386.1, 395 aa), QBD29_RS02950 (WP_280099837.1, 454 aa), QBD29_RS03860 (WP_280100006.1, 394 aa), QBD29_RS05735 (WP_280100356.1, 383 aa), QBD29_RS07825 (WP_280100744.1, 418 aa), QBD29_RS08050 (WP_280100784.1, 387 aa), QBD29_RS11905 (WP_280098310.1, 469 aa), QBD29_RS14945 (WP_280098883.1, 390 aa)
  a C2-C8-saturated long-chain fatty acyl-[ACP] + 2 reduced [flavodoxin] + 3 O2 = 6-carboxyhexanoyl-[ACP] + a fatty aldehyde + 2 oxidized [flavodoxin] + 3 H2O + 3 H(+)
- BioF, 7-keto-8-aminopelargonate synthetase (COG0156; EC 2.3.1.47): QBD29_RS11705 (WP_280098272.1, 407 aa), QBD29_RS15425 (WP_280098972.1, 400 aa)
  6-carboxyhexanoyl-[ACP] + L-alanine + H(+) = (8S)-8-amino-7-oxononanoate + holo-[ACP] + CO2
- BioA, Adenosylmethionine-8-amino-7-oxononanoate aminotransferase (COG0161; EC 2.6.1.62): QBD29_RS01040 (WP_280099486.1, 465 aa), QBD29_RS02390 (WP_280099738.1, 451 aa), QBD29_RS09085 (WP_280097776.1, 460 aa), QBD29_RS14905 (WP_280098875.1, 462 aa), QBD29_RS17030 (WP_280099276.1, 466 aa)
  (8S)-8-amino-7-oxononanoate + S-adenosyl-L-methionine = S-adenosyl-4-methylsulfanyl-2-oxobutanoate + (7R,8S)-7,8-diammoniononanoate
- BirA2, Biotin-protein ligase (COG0340; EC 6.3.4.15): QBD29_RS08270 (WP_280100827.1, 249 aa)
  biotin + L-lysyl-[protein] + ATP = N(6)-biotinyl-L-lysyl-[protein] + AMP + diphosphate + H(+)
Not found in this genome: BioW (COG1424), BioD (COG0132), BioB (COG0502)
